Organism: Homo sapiens

Components:
1. TTBK1 (Tau-tubulin kinase 1, UniProt Q5TCY1)
2. TTBK2 (Tau-tubulin kinase 2, UniProt Q6IQ55)

hu.MAP: huMAP3_01305.1
Evidence: machine learning method evidence used in automatic assertion (ECO:0008004)

Complex: Predicted complex TTBK1-TTBK2
Complex Portal accession: CPX-17707